# Pentose phosphate pathway - Paenibacillus sonchi
KEGG pathway pson00030
Organism: Paenibacillus sonchi (Prokaryotes > Bacteria > Bacilli > Paenibacillus)
Genes are placed on KEGG's reference pathway by orthology. The organism may not use every step.
Class: Metabolism > Carbohydrate metabolism

Pentose phosphate pathway (Pentose phosphate cycle) (module M00004, complete in this genome):
(1) beta-D-Glucose 6-phosphate => D-Glucono-1,5-lactone 6-phosphate. beta-D-Glucose 6-phosphate + NADP+ <=> D-Glucono-1,5-lactone 6-phosphate + NADPH + H+ (R02736, EC 1.1.1.363, 1.1.1.49). Catalysed by glucose-6-phosphate 1-dehydrogenase: JI735_12995. Alternatively: beta-D-Glucose 6-phosphate + NAD+ <=> D-Glucono-1,5-lactone 6-phosphate + NADH + H+ (R10907, EC 1.1.1.363). Catalysed by glucose-6-phosphate 1-dehydrogenase: JI735_12995.
(2) D-Glucono-1,5-lactone 6-phosphate => 6-Phospho-D-gluconate. D-Glucono-1,5-lactone 6-phosphate + H2O <=> 6-Phospho-D-gluconate (R02035, EC 3.1.1.31). Catalysed by 6-phosphogluconolactonase: JI735_11190, JI735_22800.
(3) 6-Phospho-D-gluconate => D-Ribulose 5-phosphate. 6-Phospho-D-gluconate + NADP+ <=> D-Ribulose 5-phosphate + CO2 + NADPH + H+ (R01528, EC 1.1.1.44). Catalysed by 6-phosphogluconate dehydrogenase: gndA (JI735_13005), gnd (JI735_26740), gndA (JI735_27425). Alternatively: 6-Phospho-D-gluconate + NAD+ <=> D-Ribulose 5-phosphate + CO2 + NADH + H+ (R10221, EC 1.1.1.343). Catalysed by 6-phosphogluconate dehydrogenase: gndA, gnd.
(4) D-Ribulose 5-phosphate <=> D-Xylulose 5-phosphate (R01529, EC 5.1.3.1). Catalysed by ribulose-phosphate 3-epimerase: JI735_27075.
(5) From the product of step 3: D-Ribulose 5-phosphate <=> D-Ribose 5-phosphate. D-Ribose 5-phosphate <=> D-Ribulose 5-phosphate (R01056, EC 5.3.1.6). Catalysed by ribose 5-phosphate isomerase A: rpiA (JI735_22865).
(6) D-Ribose 5-phosphate + D-Xylulose 5-phosphate <=> Sedoheptulose 7-phosphate + D-Glyceraldehyde 3-phosphate. Sedoheptulose 7-phosphate + D-Glyceraldehyde 3-phosphate <=> D-Ribose 5-phosphate + D-Xylulose 5-phosphate (R01641, EC 2.2.1.1). Catalysed by transketolase: tkt (JI735_15515).
(7) Sedoheptulose 7-phosphate + D-Glyceraldehyde 3-phosphate <=> D-Erythrose 4-phosphate + D-Fructose 6-phosphate (R08575, EC 2.2.1.2). Catalysed by transaldolase: fsa (JI735_13000), fsa (JI735_22840).
(8) D-Erythrose 4-phosphate + D-Xylulose 5-phosphate <=> D-Fructose 6-phosphate + D-Glyceraldehyde 3-phosphate. D-Fructose 6-phosphate + D-Glyceraldehyde 3-phosphate <=> D-Erythrose 4-phosphate + D-Xylulose 5-phosphate (R01067, EC 2.2.1.1). Catalysed by transketolase: tkt.
(9) D-Fructose 6-phosphate <=> alpha-D-Glucose 6-phosphate. alpha-D-Glucose 6-phosphate <=> D-Fructose 6-phosphate (R13199, EC 5.3.1.9). Catalysed by glucose-6-phosphate isomerase: JI735_15545.
(10) alpha-D-Glucose 6-phosphate <=> beta-D-Glucose 6-phosphate (R02739, EC 5.3.1.9). Catalysed by glucose-6-phosphate isomerase: JI735_15545.

Formaldehyde assimilation, ribulose monophosphate pathway (module M00345, complete in this genome):
(1) D-Ribulose 5-phosphate + Formaldehyde <=> D-arabino-Hex-3-ulose 6-phosphate (R05338, EC 4.1.2.43). Catalysed by 3-hexulose-6-phosphate synthase: hxlA (JI735_07210).
(2) D-arabino-Hex-3-ulose 6-phosphate <=> D-Fructose 6-phosphate (R05339, EC 5.3.1.27). Catalysed by 6-phospho-3-hexuloisomerase: hxlB (JI735_07205).
(3) D-Fructose 6-phosphate => D-Fructose 1,6-bisphosphate. ATP + D-Fructose 6-phosphate <=> ADP + D-Fructose 1,6-bisphosphate (R00756, EC 2.7.1.11). Catalysed by 6-phosphofructokinase 1: pfkA (JI735_21670); 6-phosphofructokinase 2: JI735_18755.
(4) D-Fructose 1,6-bisphosphate <=> D-Glyceraldehyde 3-phosphate. D-Fructose 1,6-bisphosphate <=> Glycerone phosphate + D-Glyceraldehyde 3-phosphate (R01068, EC 4.1.2.13). Catalysed by fructose-bisphosphate aldolase, class I: JI735_20750; fructose-bisphosphate aldolase, class II: fba (JI735_09245), JI735_33280.

Further reactions:
* 2-Dehydro-3-deoxy-6-phospho-D-gluconate <=> D-Glyceraldehyde 3-phosphate + Pyruvate (R05605, EC 4.1.2.14). Catalysed by 2-dehydro-3-deoxyphosphogluconate aldolase / (4S)-4-hydroxy-2-oxoglutarate aldolase: JI735_01235.
* D-Ribose 5-phosphate <=> 5-Phospho-alpha-D-ribose 1-diphosphate. ATP + D-Ribose 5-phosphate <=> AMP + 5-Phospho-alpha-D-ribose 1-diphosphate (R01049, EC 2.7.6.1). Catalysed by ribose-phosphate pyrophosphokinase: JI735_08840, JI735_09465.
* 2-Dehydro-3-deoxy-D-gluconate => 2-Dehydro-3-deoxy-6-phospho-D-gluconate. ATP + 2-Dehydro-3-deoxy-D-gluconate <=> ADP + 2-Dehydro-3-deoxy-6-phospho-D-gluconate (R01541, EC 2.7.1.45). Catalysed by 2-dehydro-3-deoxygluconokinase: JI735_01240.
* D-Xylulose 5-phosphate => D-Glyceraldehyde 3-phosphate. D-Xylulose 5-phosphate + Orthophosphate <=> Acetyl phosphate + D-Glyceraldehyde 3-phosphate + H2O (R01621, EC 4.1.2.9). Catalysed by xylulose-5-phosphate/fructose-6-phosphate phosphoketolase: JI735_09815.
* D-Fructose 1,6-bisphosphate => D-Fructose 6-phosphate. D-Fructose 1,6-bisphosphate + H2O <=> D-Fructose 6-phosphate + Orthophosphate (R00762, EC 3.1.3.11). Catalysed by fructose-1,6-bisphosphatase II: glpX (JI735_14635).
* alpha-D-Glucose 6-phosphate <=> beta-D-Fructose 6-phosphate (R02740, EC 5.3.1.9). Catalysed by glucose-6-phosphate isomerase: JI735_15545.
* D-Gluconic acid => 6-Phospho-D-gluconate. ATP + D-Gluconic acid <=> ADP + 6-Phospho-D-gluconate (R01737, EC 2.7.1.12). Catalysed by gluconokinase: gntK (JI735_09400).
* D-Ribose <=> D-Ribose 5-phosphate. ATP + D-Ribose <=> ADP + D-Ribose 5-phosphate (R01051, EC 2.7.1.15). Catalysed by ribokinase: rbsK (JI735_13325).
* alpha-D-Ribose 1-phosphate <=> D-Ribose 5-phosphate (R01057, EC 5.4.2.2, 5.4.2.7). Catalysed by phosphoglucomutase: JI735_06285; phosphopentomutase: deoB (JI735_30920).
* 2-Deoxy-D-ribose 1-phosphate <=> 2-Deoxy-D-ribose 5-phosphate (R02749, EC 5.4.2.7). Catalysed by phosphopentomutase: deoB.
* 2-Deoxy-D-ribose 5-phosphate <=> D-Glyceraldehyde 3-phosphate. 2-Deoxy-D-ribose 5-phosphate <=> D-Glyceraldehyde 3-phosphate + Acetaldehyde (R01066, EC 4.1.2.4). Catalysed by deoxyribose-phosphate aldolase: deoC (JI735_04640).
* Deoxyribose <=> 2-Deoxy-D-ribose 5-phosphate. 2-Deoxy-D-ribose 5-phosphate + ADP <=> Deoxyribose + ATP (R02750, EC 2.7.1.15). Catalysed by ribokinase: rbsK.

Modules complete in this genome:
* Glucuronate degradation, glucuronate => pyruvate + glyceraldehyde-3P (M00061)
* Formaldehyde assimilation, ribulose monophosphate pathway (M00345)
* Pentose phosphate pathway (Pentose phosphate cycle) (M00004)
* PRPP biosynthesis, ribose-5P => PRPP (M00005)
* Pentose phosphate pathway, oxidative phase, glucose-6P => ribulose-5P (M00006)
* Pentose phosphate pathway, non-oxidative phase, fructose-6P => ribose-5P (M00007)
* Pentose phosphate pathway, archaea, fructose-6P => ribose-5P (M00580)
